phytosterol biosynthesis (plants)

Organism: Phyllostachys edulis
Source: MosobambooCyc enzyme list, placed on PMN pathways by enzyme name (computationally predicted pathway/genome database)

Identifier: PWY-2541
Pathway class: Triterpenoid Biosynthesis; Sterol Biosynthesis
Sub-pathways: epoxysqualene biosynthesis
Linked pathways: (2E,6E)-farnesyl diphosphate -> trans, trans-farnesyl diphosphate biosynthesis; campesterol -> brassinosteroid biosynthesis II -> brassinosteroid biosynthesis I
Evidence in the reference record: experimental
References: PMID 15377227, 9927639, 15078327, 10356290, 12215500, 11319028, 12100483

Summary (from the reference record of this pathway):
General Background Sterols are isoprenoid-derived molecules that have essential functions in eukaryotes in general, and in higher plants in particular. In vertebrates cholesterol is by far the major sterol, whereas a mixture of various sterols is present in higher plants: sitosterol (usually predominant), stigmasterol, campesterol, isofucosterol, brassicasterol and cholesterol. Sterols are present in three forms: free sterols (the major form with a free 3β-hydroxyl), steryl esters and steryl glucosides. Free sterols are integral components of the membrane lipid bilayer and thus interact with some molecular species of phosphoglycero(sphingo) lipids. The extent of this interaction plays a functional role in the regulation of membrane fluidity and permeability. Sterols have also been shown to play important roles in embryonic development of vertebrates and the formation of membrane microdomains (rafts), which may constitute signaling centers for multiple pathways [PMID 11278759]. Finally, sterols are precursors of compounds with a high physiological activity such as brassinosteroids, an important class of plant hormones involved in growth and development [PMID 8602526], ecdysteroids in invertebrates [PMID 7791536] and plants, and antheridiol and oogoniols, sexual pheromones of aquatic fungi belonging to the saprolegniale class [PMID 1913877]. In plants: The sterol biosynthesis pathway is essentially linear until reaching 24-methylene lophenol, with a bifurcation downstream of this compound that results in two main pathways leading to 24-methyl- and 24-ethyl-sterols. The simplicity of this pathway is essentially due to i) the relatively high substrate specificity of most enzymes from the postsqualene segment of the biosynthetic chain and ii) to the channeling of substrates/products through microdomains of the endoplasmic reticulum [PMID 15377227]. A number of minor sterols have been detected suggesting that in addition to the main sterol biosynthesis pathway depicted here a number of side pathways exist. Those compounds remain largely undetected until sterol biosynthesis inhibitors are used or genes encoding various enzymes of the biosynthesis pathways are mutated. Our knowledge of the sterol biosynthesis pathway in plants results largely from the study of Arabidopsis thaliana mutants and through detecting the accumulated intermediates and/or functional complementation of the mutant phenotypes with wild type genes. Key Notes on the Enzymes: i) Of the many enzymes involved in the sterol biosynthesis pathway, very few have been purified to homogeneity. Nonetheless many genes encoding those proteins have been cloned in Arabidopsis and have been expressed in heterologous systems where the substrate specificity of the corresponding enzymes has been assessed (see individual comments on particular enzymes). ii) One of the major rate-limiting steps of this pathway is the C-24 methylation of cycloartenol catalyzed by sterol methyltransferases 1 (SMT1). iii) The obtusifoliol 14α-demethylase OBT14DM (CYP51) from Zea mays (corn) has been described as a major potential herbicide target.

Reaction steps:
[epoxysqualene biosynthesis]
1. 2 (2E,6E)-farnesyl diphosphate + NAD(P)H + H+ <=> squalene + 2 diphosphate + NAD(P)+ (EC 2.5.1.21; RXN-13162)
   enzyme: squalene synthase, encoded by PH02Gene15780, PH02Gene42720, PH02Gene27858, PH02Gene27859, PH02Gene43157, PH02Gene50125
2. squalene + dioxygen + a reduced [NADPH-hemoprotein reductase] => (3S)-2,3-epoxy-2,3-dihydrosqualene + H2O + an oxidized [NADPH-hemoprotein reductase] (EC 1.14.14.17; SQUALENE-MONOOXYGENASE-RXN)
   enzyme: squalene,NADPH:oxygen oxidoreductase (2,3-epoxidizing), encoded by PH02Gene19154, PH02Gene18862, PH02Gene29274, PH02Gene49226, PH02Gene43841
3. (3S)-2,3-epoxy-2,3-dihydrosqualene => cycloartenol (EC 5.4.99.8; CYCLOARTENOL-SYNTHASE-RXN)
   enzyme: cycloartenol synthase, encoded by PH02Gene29384, PH02Gene14338, PH02Gene14341, PH02Gene14342
4. S-adenosyl-L-methionine + cycloartenol => H+ + S-adenosyl-L-homocysteine + 24-methylenecycloartanol (EC 2.1.1.41; RXN-4021)
   no enzyme is linked to this step in the database
5. 24-methylenecycloartanol + NADH + dioxygen + H+ => 4α-hydroxymethyl,4β,14α-dimethyl-9β,19-cyclo-5α-ergost-24(24^1)-en-3β-ol + NAD+ + H2O (EC 1.14.13; RXN-11926)
   no enzyme is linked to this step in the database
6. 4α-hydroxymethyl,4β,14α-dimethyl-9β,19-cyclo-5α-ergost-24(24^1)-en-3β-ol + NADH + dioxygen + H+ => 4α-formyl,4β,14α-dimethyl-9β,19-cyclo-5α-ergost-24(24^1)-en-3β-ol + NAD+ + 2 H2O (EC 1.14.13; RXN-11925)
   no enzyme is linked to this step in the database
7. 4α-formyl,4β,14α-dimethyl-9β,19-cyclo-5α-ergost-24(24^1)-en-3β-ol + NADH + dioxygen => 4α-carboxy-4β,14α-dimethyl-9β,19-cyclo-5α-ergost-24(24^1)-en-3β-ol + NAD+ + H2O (EC 1.14.13; RXN-11927)
   no enzyme is linked to this step in the database
8. 4α-carboxy-4β,14α-dimethyl-9β,19-cyclo-5α-ergost-24(24^1)-en-3β-ol + NAD+ => cycloeucalenone + NADH + CO2 (EC 1.1.1.eh; RXN-11928)
   no enzyme is linked to this step in the database
9. cycloeucalenone + NADPH + H+ => cycloeucalenol + NADP+ (EC 1.1.1.270; RXN-11929)
   no enzyme is linked to this step in the database
10. cycloeucalenol => obtusifoliol (EC 5.5.1.9; CYCLOEUCALENOL-CYCLOISOMERASE-RXN)
   enzyme: cycloeucalenol isomerase, encoded by PH02Gene36303
11. obtusifoliol + 3 dioxygen + 3 reduced [NADPH-hemoprotein reductase] => 4α-methyl-5α-ergosta-8,14,24(28)-trien-3β-ol + formate + 4 H2O + 3 oxidized [NADPH-hemoprotein reductase] + H+ (EC 1.14.14.154; 1.14.13.70-RXN)
   no enzyme is linked to this step in the database
12. 4α-methyl-5α-ergosta-8,14,24(28)-trien-3β-ol + NADPH + H+ => 4α-methyl-5α-ergosta-8,24-dien-3β-ol + NADP+ (EC 1.3.1.70; RXN-4144)
   no enzyme is linked to this step in the database
13. 4α-methyl-5α-ergosta-8,24-dien-3β-ol => 24-methylenelophenol (EC 5.3.3.5; RXN-4161)
   no enzyme is linked to this step in the database
14. S-adenosyl-L-methionine + 24-methylenelophenol => H+ + 24-ethylidenelophenol + S-adenosyl-L-homocysteine (EC 2.1.1.143; 2.1.1.143-RXN)
   enzyme: sterol 24C methyltransferase, encoded by PH02Gene28688, PH02Gene48578, PH02Gene21172, PH02Gene12316, PH02Gene32201, PH02Gene47858, PH02Gene02994, PH02Gene40224
15. 24-ethylidenelophenol + NADH + dioxygen + H+ => 4α-hydroxymethyl-stigmasta-7,24(24^1)-dien-3β-ol + NAD+ + H2O (EC 1.14.13; RXN-11935)
   no enzyme is linked to this step in the database
16. 4α-hydroxymethyl-stigmasta-7,24(24^1)-dien-3β-ol + NADH + dioxygen + H+ => 4α-formyl-stigmasta-7,24(24^1)-dien-3β-ol + NAD+ + 2 H2O (EC 1.14.13; RXN-11936)
   no enzyme is linked to this step in the database
17. 4α-formyl-stigmasta-7,24(24^1)-dien-3β-ol + NADH + dioxygen => 4α-carboxy-stigmasta-7,24(24^1)-dien-3β-ol + NAD+ + H2O (EC 1.14.13; RXN-11937)
   no enzyme is linked to this step in the database
18. 4α-carboxy-stigmasta-7,24(24^1)-dien-3β-ol + NAD+ => avenastenone + NADH + CO2 (EC 1.1.1.eh; RXN-11938)
   no enzyme is linked to this step in the database
19. avenastenone + NADPH + H+ => avenasterol + NADP+ (EC 1.1.1.270; RXN-11939)
   no enzyme is linked to this step in the database
20. avenasterol + 2 ferrocytochrome b5 + dioxygen + 2 H+ => 5-dehydroavenasterol + 2 ferricytochrome b5 + 2 H2O (EC 1.14.19.20; RXN-4209)
   no enzyme is linked to this step in the database
21. 5-dehydroavenasterol + NADPH + H+ => isofucosterol + NADP+ (EC 1.3.1.21; RXN-4210)
   no enzyme is linked to this step in the database
22. isofucosterol => Δ24-25-sitosterol (RXN-4221)
   no enzyme is linked to this step in the database
23. Δ24-25-sitosterol + H+ + NADPH => sitosterol + NADP+ (RXN-4224)
   no enzyme is linked to this step in the database
24. sitosterol + a reduced [NADPH-hemoprotein reductase] + dioxygen => stigmasterol + an oxidized [NADPH-hemoprotein reductase] + 2 H2O (EC 1.14.19.41; RXN-4243)
   enzyme: C-22 sterol desaturase, encoded by PH02Gene42817, PH02Gene42730, PH02Gene31973, PH02Gene31974
25. 24-methylenelophenol + dioxygen + NADH + H+ => 4α-hydroxymethyl-ergosta-7,24(24^1)-dien-3β-ol + NAD+ + H2O (EC 1.14.13; RXN-11930)
   no enzyme is linked to this step in the database
   follows step 13
26. 4α-hydroxymethyl-ergosta-7,24(24^1)-dien-3β-ol + dioxygen + NADH + H+ => 4α-formyl-ergosta-7,24(24^1)-dien-3β-ol + NAD+ + 2 H2O (EC 1.14.13; RXN-11931)
   no enzyme is linked to this step in the database
27. 4α-formyl-ergosta-7,24(24^1)-dien-3β-ol + dioxygen + NADH => 4α-carboxy-ergosta-7,24(24^1)-dien-3β-ol + NAD+ + H2O (EC 1.14.13; RXN-11932)
   no enzyme is linked to this step in the database
28. 4α-carboxy-ergosta-7,24(24^1)-dien-3β-ol + NAD+ => episterone + NADH + CO2 (EC 1.1.1.eh; RXN-11933)
   no enzyme is linked to this step in the database
29. episterone + NADPH + H+ => episterol + NADP+ (EC 1.1.1; RXN-11934)
   no enzyme is linked to this step in the database
30. episterol + dioxygen + 2 ferrocytochrome b5 + 2 H+ => ergosta-5,7,24(28)-trien-3β-ol + 2 H2O + 2 ferricytochrome b5 (EC 1.14.19.20; RXN3O-218)
   enzyme: epi-sterol-desaturase, encoded by PH02Gene04139, PH02Gene39476
31. ergosta-5,7,24(28)-trien-3β-ol + NADPH + H+ => 24-methylenecholesterol + NADP+ (EC 1.3.1.21; RXN-707)
   no enzyme is linked to this step in the database
32. 24-methylenecholesterol => 24-methyldesmosterol (RXN-4222)
   no enzyme is linked to this step in the database
33. 24-methyldesmosterol + a reduced two electron carrier => 24-epi-campesterol + an oxidized electron carrier (EC 1.3; RXN-8353)
   no enzyme is linked to this step in the database
34. 24-epi-campesterol + NADPH + H+ + dioxygen => brassicasterol + NADP+ + 2 H2O (EC 1.14.19.41; RXN-8352)
   no enzyme is linked to this step in the database
35. H+ + 24-methyldesmosterol + NADPH => campesterol + NADP+ (EC 1.3; RXN-708)
   no enzyme is linked to this step in the database
   follows step 32
36. campesterol + NADP+ => H+ + crinosterol + NADPH (EC 1.3.1; RXN-4242)
   no enzyme is linked to this step in the database

Genes (30): PH02Gene15780, PH02Gene42720, PH02Gene27858, PH02Gene27859, PH02Gene43157, PH02Gene50125, PH02Gene19154, PH02Gene18862, PH02Gene29274, PH02Gene49226, PH02Gene43841, PH02Gene29384, PH02Gene14338, PH02Gene14341, PH02Gene14342, PH02Gene36303, PH02Gene28688, PH02Gene48578, PH02Gene21172, PH02Gene12316, PH02Gene32201, PH02Gene47858, PH02Gene02994, PH02Gene40224, PH02Gene42817, PH02Gene42730, PH02Gene31973, PH02Gene31974, PH02Gene04139, PH02Gene39476
